felinine and 3-methyl-3-sulfanylbutan-1-ol biosynthesis

Organism: Zea mays Il14H
Source: MaizeGDB_E2P2_Il14H E2P2 pathway table (computationally predicted pathway/genome database)

Identifier: PWY-8001
Pathway class: Sulfur-Containing Secondary Compound Biosynthesis
Evidence in the reference record: computational

Summary (from the reference record of this pathway):
The domestic cat (Felis catus) performs scent marking by spraying urine onto a vertical surface. Cat urine contains a large amount of the unusual amino acid felinine, which is detectable only in small felids such as the domestic cat, the bobcat (Lynx rufus), and the lynx (Lynx lynx). Felinine is uncommon in other species, including the large felids [PMID 13093671, 8590373]. Felinine is formed from S-(3-methylbutan-3-yl)-L-cysteinylglycine by the action of cauxin, a carboxylesterase expressed only in the kidney that is secreted from the kidney-proximal straight tubular cells into the urine. Cauxin is excreted in a species-, sex-, and age-dependent manner, and its urine concentration is particularly high in male cats. The urine of normal male cats contains about 0.5–1.0 mg/ml of protein, of which cauxin comprises ~90% [PMID 17045831]. Felinine itself is odorless, but it decomposes into the volatile mercaptan 3-methyl-3-sulfanylbutan-1-ol, which has a strong characteristic sulfur odor (Miyazaki et al. 2006a). Several related compounds are also detected in cat urine, including 3-methyl-3-sulfanylbutyl formate and 3-methyl-3-(methylsulfanyl)butan-1-ol [PMID 13093671, 6380542, 17052611]. 3-methyl-3-sulfanylbutan-1-ol, which is also present in cat feces, is a major male sex recognition pheromone in cats [PMID 29637491]. 3-methyl-3-sulfanylbutan-1-ol has also been reported from several fruits. It is present in Sauvignon blanc wines and passion fruit juice [PMID 10898639]. A series of 3-methyl-2-sulfanylbutan-1-ol alkanoates, with various chain lengths, was reproted from peel extract of fruits of wild-growing Citrus trifoliata (hardy orange) [PMID 17488024].

Reactions in order:
1. 3-(glutathion-S-yl)-(3-methyl)butanol + H2O => S-(3-methylbutan-3-yl)-L-cysteinylglycine + L-glutamate (EC 3.4.19.13; RXN-19732)
   enzyme: glutathione gamma-glutamate hydrolase, encoded by Zm00028ab082120, Zm00028ab344820
2. S-(3-methylbutan-3-yl)-L-cysteinylglycine + H2O => felinine + glycine (EC 3.4.13; RXN-19731)
   no enzyme is linked to this step in the database
3. felinine => 3-methyl-3-sulfanylbutan-1-ol + 2-aminoprop-2-enoate (RXN-19546)
   no enzyme is linked to this step in the database
4. 2-aminoprop-2-enoate => 2-iminopropanoate (RXN-15124; spontaneous)
5. 2-iminopropanoate + H2O => pyruvate + ammonium (EC 3.5.99.10; RXN-15127; spontaneous)
   enzyme: 2-iminobutanoate/2-iminopropanoate deaminase, encoded by Zm00028ab331370

Genes (3): Zm00028ab082120, Zm00028ab344820, Zm00028ab331370
